# Glyoxylate and dicarboxylate metabolism - Geodermatophilus sp. DSM 44513
KEGG pathway geod00630
Organism: Geodermatophilus sp. DSM 44513
Genes are placed on KEGG's reference pathway by orthology. The organism may not use every step.
Only part of this genome's gene assignments is listed here.
Class: Metabolism > Carbohydrate metabolism

## Reactions
(R)-Methylmalonyl-CoA <=> Succinyl-CoA (R00833, EC 5.4.99.2). Catalysed by methylmalonyl-CoA mutase: scpA (RTG05_17825).
Glycine => Ammonia. Glycine + Tetrahydrofolate + NAD+ <=> 5,10-Methylenetetrahydrofolate + Ammonia + CO2 + NADH + H+ (R01221, EC 1.4.1.27). Catalysed by dihydrolipoyl dehydrogenase: lpdA (RTG05_08335); glycine cleavage system T protein (aminomethyltransferase): gcvT (RTG05_08350).
N-Formylderivatives => Formate. 10-Formyltetrahydrofolate + H2O <=> Formate + Tetrahydrofolate (R00944, EC 3.5.1.10). Catalysed by formyltetrahydrofolate deformylase: purU (RTG05_12610).
